Gut microbiome atlas model msp_1873: Sphingolipid metabolism
Organism: unclassified Clostridiales 2 (metagenomic species pangenome msp_1873)
3 reactions.
The model file names no subsystems; reactions are grouped by the subsystem or pathway that their identifiers have in BiGG, VMH, KEGG or MetaCyc, so a group may be only a fragment of its pathway.

reaction | equation | compartment | EC | gene rule | PMID
beta-D-Galactosyl-1,4-beta-D-glucosylceramide galactohydrolase | H2O + LacCer => beta D-Galactose + Glucocerebroside | cytosol | 3.2.1.23 | - | -
Acylneuraminyl hydrolase | H2O + GM4 => Neu5Ac + Cerebroside | cytosol | 3.2.1.18 | - | -
beta-D-Galactosyl-1,4-beta-D-glucosylceramide galactohydrolase | H2O + LacCer => Galactose + Glucocerebroside | cytosol | 3.2.1.23 | - | -